Gluconeogenesis in Methanohalobium evestigatum Z-7303

Class: Carbohydrate biosynthesis. Proteins placed by automatic annotation (unreviewed entries).

Member: fructose-bisphosphatase (EC 3.1.3.11); fructose-bisphosphate aldolase (EC 4.1.2.13). Genes: fbp (Metev_0285, D7E6J1)
  beta-D-fructose 1,6-bisphosphate + H2O = beta-D-fructose 6-phosphate + phosphate [RHEA:11064]
  beta-D-fructose 1,6-bisphosphate = D-glyceraldehyde 3-phosphate + dihydroxyacetone phosphate [RHEA:14729]
Member: pyruvate, water dikinase (EC 2.7.9.2). Genes: Metev_1079 (D7E917)
  pyruvate + ATP + H2O = phosphoenolpyruvate + AMP + phosphate + 2 H(+) [RHEA:11364]
Member: triose-phosphate isomerase (EC 5.3.1.1). Genes: tpiA (Metev_1697, D7EB19)
  D-glyceraldehyde 3-phosphate = dihydroxyacetone phosphate [RHEA:18585]
